# Fc epsilon RI signaling pathway - Herpailurus yagouaroundi (jaguarundi)
KEGG pathway pyu04664
Organism: Herpailurus yagouaroundi (jaguarundi) (Eukaryotes > Animals > Mammals > Carnivora)
Derived from the reference map by orthology, which does not show that the pathway is active here.
Class: Organismal Systems > Immune system

Fc epsilon RI-mediated signaling pathways in mast cells are initiated by the interaction of antigen (Ag) with IgE bound to the extracellular domain of the alpha chain of Fc epsilon RI. The activation pathways are regulated both positively and negatively by the interactions of numerous signaling molecules. Mast cells that are thus activated release preformed granules which contain biogenic amines (especially histamines) and proteoglycans (especially heparin). The activation of phospholipase A2 causes the release of membrane lipids followed by development of lipid mediators such as leukotrienes (LTC4, LTD4 and LTE4) and prostaglandins (especially PDG2). There is also secretion of cytokines, the most important of which are TNF-alpha, IL-4 and IL-5. These mediators and cytokines contribute to inflammatory responses.

## Interactions and regulation (reference wiring, genes placed by orthology)
* INPP5D inhibits Phosphatidylinositol-3,4,5-trisphosphate.
* Phosphatidylinositol-3,4,5-trisphosphate binds PLCG1/PLCG2.
* PLCG1/PLCG2 activates D-myo-Inositol 1,4,5-trisphosphate.
* LYN activates MS4A2 group (MS4A2, 121043361 [MS4A2], 121043363 [MS4A2], 121043905 [MS4A2]), FCER1G, BTK and SYK by phosphorylation.
* LYN inhibits FYN.
* BTK activates PLCG1/PLCG2 by phosphorylation.
* FYN activates GAB2 by phosphorylation.
* GAB2 activates PIK3CD group (PIK3CD, PIK3CB, PIK3CA, PIK3R2, PIK3R1, PIK3R3).
* PIK3CD group activates PDPK1 and RAC1/RAC2/RAC3.
* PDPK1 activates AKT2/AKT3/AKT1.
* RAC1/RAC2/RAC3 activates MAP2K4/MAP2K7 and MAP2K3/MAP2K6.
* MAP2K3/MAP2K6 activates MAPK11 group (MAPK11, MAPK14, MAPK13, MAPK12).
* MAP2K4/MAP2K7 activates MAPK9/MAPK10/MAPK8.
* SYK activates PLCG1/PLCG2, PIK3CD group, LCP2, VAV1/VAV2/VAV3 and LAT by phosphorylation.
* SYK activates GAB2.
* SYK binds FCER1G.
* LCP2 activates PLCG1/PLCG2 and VAV1/VAV2/VAV3.
* VAV1/VAV2/VAV3 activates RAC1/RAC2/RAC3.
* LAT activates GRB2.
* GRB2 activates SOS2/SOS1.
* SOS2/SOS1 activates HRAS/KRAS/NRAS.
* HRAS/KRAS/NRAS activates RAF1.
* RAF1 activates MAP2K1/MAP2K2.
* MAP2K1/MAP2K2 activates MAPK3/MAPK1 by phosphorylation.
* MAPK3/MAPK1 activates PLA2G4A group (PLA2G4A, PLA2G4E, PLA2G4D, PLA2G4F, 121041554 [PLA2G4]).
* PLA2G4A group activates Arachidonate.

## Genes
* ALOX5 (121036944): polyunsaturated fatty acid 5-lipoxygenase isoform X1 [K00461; EC 1.13.11.34]
* PIK3CD (121020585): phosphatidylinositol 4,5-bisphosphate 3-kinase catalytic subunit delta isoform isoform X1 [K00922; EC 2.7.1.153]
* PIK3CB (121033733): phosphatidylinositol 4,5-bisphosphate 3-kinase catalytic subunit beta isoform [K00922; EC 2.7.1.153]
* PIK3CA (121034018): phosphatidylinositol 4,5-bisphosphate 3-kinase catalytic subunit alpha isoform [K00922; EC 2.7.1.153]
* PLCG1 (121012188): 1-phosphatidylinositol 4,5-bisphosphate phosphodiesterase gamma-1 isoform X1 [K01116; EC 3.1.4.11]
* PIK3R2 (121011002): phosphatidylinositol 3-kinase regulatory subunit beta [K02649]
* PIK3R1 (121014969): phosphatidylinositol 3-kinase regulatory subunit alpha isoform X1 [K02649]
* PIK3R3 (121027050): phosphatidylinositol 3-kinase regulatory subunit gamma [K02649]
* PRKCA (121015308): protein kinase C alpha type isoform X1 [K02677; EC 2.7.11.13]
* HRAS (121022826): GTPase HRas isoform X1 [K02833]
* INPP5D (121014410): phosphatidylinositol 3,4,5-trisphosphate 5-phosphatase 1 isoform X1 [K03084; EC 3.1.3.86]
* SOS2 (121031737): son of sevenless homolog 2 isoform X1 [K03099]
* SOS1 (121044367): son of sevenless homolog 1 isoform X1 [K03099]
* TNF (121022312): tumor necrosis factor [K03156]
* GRB2 (121017912): growth factor receptor-bound protein 2 [K04364]
* RAF1 (121041241): RAF proto-oncogene serine/threonine-protein kinase isoform X1 [K04366; EC 2.7.11.1]
* MAP2K1 (121041863): dual specificity mitogen-activated protein kinase kinase 1 isoform X1 [K04368; EC 2.7.12.2]
* MAP2K2 (121021465): dual specificity mitogen-activated protein kinase kinase 2 isoform X1 [K04369; EC 2.7.12.2]
* MAPK3 (121022226): mitogen-activated protein kinase 3 [K04371; EC 2.7.11.24]
* MAPK1 (121023018): mitogen-activated protein kinase 1 [K04371; EC 2.7.11.24]
* RAC1 (121017559): ras-related C3 botulinum toxin substrate 1 isoform X1 [K04392]
* MAP2K4 (121015745): dual specificity mitogen-activated protein kinase kinase 4 [K04430; EC 2.7.12.2]
* MAP2K7 (121013900): dual specificity mitogen-activated protein kinase kinase 7 isoform X1 [K04431; EC 2.7.12.2]
* MAP2K3 (121015779): dual specificity mitogen-activated protein kinase kinase 3 [K04432; EC 2.7.12.2]
* MAP2K6 (121015350): dual specificity mitogen-activated protein kinase kinase 6 isoform X1 [K04433; EC 2.7.12.2]
* MAPK9 (121010516): mitogen-activated protein kinase 9 isoform X1 [K04440; EC 2.7.11.24]
* MAPK10 (121033019): mitogen-activated protein kinase 10 isoform X1 [K04440; EC 2.7.11.24]
* MAPK8 (121036923): mitogen-activated protein kinase 8 isoform X1 [K04440; EC 2.7.11.24]
* MAPK11 (121024845): mitogen-activated protein kinase 11 [K04441; EC 2.7.11.24]
* MAPK14 (121029354): mitogen-activated protein kinase 14 isoform X1 [K04441; EC 2.7.11.24]
* MAPK13 (121029356): mitogen-activated protein kinase 13 isoform X1 [K04441; EC 2.7.11.24]
* MAPK12 (121040120): mitogen-activated protein kinase 12 [K04441; EC 2.7.11.24]
* AKT2 (121011444): RAC-beta serine/threonine-protein kinase isoform X1 [K04456; EC 2.7.11.1]
* AKT3 (121015111): RAC-gamma serine/threonine-protein kinase isoform X1 [K04456; EC 2.7.11.1]
* AKT1 (121032358): RAC-alpha serine/threonine-protein kinase isoform X1 [K04456; EC 2.7.11.1]
* IL3 (121010877): interleukin-3 [K04736]
* CSF2 (121010878): granulocyte-macrophage colony-stimulating factor [K05427]
* IL5 (121010680): interleukin-5 [K05428]
* IL4 (121010879): interleukin-4 [K05430]
* IL13 (121010681): interleukin-13 isoform X1 [K05435]
* FYN (121029911): tyrosine-protein kinase Fyn isoform X1 [K05703; EC 2.7.10.2]
* VAV1 (121014117): proto-oncogene vav [K05730]
* VAV2 (121021239): guanine nucleotide exchange factor VAV2 [K05730]
* VAV3 (121027595): guanine nucleotide exchange factor VAV3 isoform X1 [K05730]
* LYN (121038252): tyrosine-protein kinase Lyn isoform X1 [K05854; EC 2.7.10.2]
* SYK (121013735): tyrosine-protein kinase SYK isoform X1 [K05855; EC 2.7.10.2]
* PLCG2 (121009974): 1-phosphatidylinositol 4,5-bisphosphate phosphodiesterase gamma-2 [K05859; EC 3.1.4.11]
* PDPK1 (121019662): 3-phosphoinositide-dependent protein kinase 1 isoform X1 [K06276; EC 2.7.11.1]
* LCP2 (121010762): lymphocyte cytosolic protein 2 isoform X1 [K07361]
* LAT (121022491): linker for activation of T-cells family member 1 isoform X1 [K07362]
* BTK (121024937): tyrosine-protein kinase BTK [K07370; EC 2.7.10.2]
* KRAS (121038809): GTPase KRas isoform X1 [K07827]
* NRAS (121027738): GTPase NRas [K07828]
* RAC2 (121040395): ras-related C3 botulinum toxin substrate 2 isoform X1 [K07860]
* RAC3 (121018087): ras-related C3 botulinum toxin substrate 3 [K07861]
* FCER1G (121015482): high affinity immunoglobulin epsilon receptor subunit gamma [K07983]
* FCER1A (121015537): high affinity immunoglobulin epsilon receptor subunit alpha [K08089]
* 121043361: high affinity immunoglobulin epsilon receptor subunit beta-like [K08090]
* 121043363: membrane-spanning 4-domains subfamily A member 3-like [K08090]
* MS4A2 (121043364): high affinity immunoglobulin epsilon receptor subunit beta [K08090]
* 121043905: membrane-spanning 4-domains subfamily A member 3-like [K08090]
* GAB2 (121039345): GRB2-associated-binding protein 2 isoform X1 [K08091]
* PLA2G4A (121011861): cytosolic phospholipase A2 isoform X1 [K16342; EC 3.1.1.4]
* 121041554: cytosolic phospholipase A2 [K16342; EC 3.1.1.4]
* PLA2G4E (121041557): cytosolic phospholipase A2 epsilon isoform X1 [K16342; EC 3.1.1.4]
* PLA2G4D (121041559): cytosolic phospholipase A2 delta [K16342; EC 3.1.1.4]
* PLA2G4F (121041561): cytosolic phospholipase A2 zeta isoform X1 [K16342; EC 3.1.1.4]
* ALOX5AP (121012812): arachidonate 5-lipoxygenase-activating protein [K20735]
